NAD biosynthesis in Allobranchiibius GilTou73

Genome GCF_021391335.1 (Actinomycetota); 7 of 9 orthologous groups present.

- NadB, Aspartate oxidase (COG0029; EC 1.4.3.16): LVQ62_RS14790 (WP_233762735.1, 350 aa), LVQ62_RS14795 (WP_233762737.1, 129 aa)
  L-aspartate + O2 = iminosuccinate + H2O2
- NadA, Quinolinate synthase (COG0379; EC 2.5.1.72): LVQ62_RS14785 (WP_233762733.1, 319 aa)
  iminosuccinate + dihydroxyacetone phosphate = quinolinate + phosphate + 2 H2O + H(+)
- NadC, Nicotinate-nucleotide pyrophosphorylase (COG0157; EC 2.4.2.19): LVQ62_RS14800 (WP_233762740.1, 294 aa)
  nicotinate beta-D-ribonucleotide + CO2 + diphosphate = quinolinate + 5-phospho-alpha-D-ribose 1-diphosphate + 2 H(+)
- PncB, Nicotinate phosphoribosyltransferase (COG1488; EC 6.3.4.21): LVQ62_RS15915 (WP_255696438.1, 432 aa)
  5-phospho-alpha-D-ribose 1-diphosphate + nicotinate + ATP + H2O = nicotinate beta-D-ribonucleotide + ADP + phosphate + diphosphate
- NadD, Nicotinate mononucleotide adenylyltransferase (COG1057; EC 2.7.7.18): LVQ62_RS14955 (WP_255696564.1, 200 aa)
  nicotinate beta-D-ribonucleotide + ATP + H(+) = deamido-NAD(+) + diphosphate
- NadE, NAD+ synthase (COG0171; EC 6.3.1.5): LVQ62_RS05020 (WP_233765870.1, 681 aa)
  deamido-NAD(+) + NH4(+) + ATP = AMP + diphosphate + NAD(+) + H(+)
- PncC, Nicotinamide mononucleotide deamidase (COG1546; EC 3.5.1.42): LVQ62_RS09610 (WP_233761164.1, 162 aa)
  beta-nicotinamide D-ribonucleotide + H2O = nicotinate beta-D-ribonucleotide + NH4(+)
Not found in this genome: NadR (COG1056), NadR3 (COG3172)
